L-serine biosynthesis II

Organism: Oryza nivara
Source: OnivaraCyc enzyme list, placed on PMN pathways by enzyme name (computationally predicted pathway/genome database)
The source copy stores no step order; order and directions below are inferred from shared metabolites.

Identifier: PWY-8011
Synonyms: glycerate–serine pathway
Pathway class: L-serine Biosynthesis
Linked pathways: 3-phospho-D-glycerate -> glycolysis IV (plant cytosol)
Expected taxonomic range: Viridiplantae
Expected taxonomic range: Viridiplantae
References: PMID 29593770, 10970181, 9177031, 21205613, 23098902, 13385257, 4315933

Summary (from the reference record of this pathway):
General Background L-serine biosynthesis is a major metabolic pathway in many organisms. Its end product, L-serine, is not only used in protein synthesis, but also as a precursor for the biosynthesis of glycine, cysteine, tryptophan, and phospholipids. In addition, it directly or indirectly serves as a source of one-carbon units for the biosynthesis of various compounds. Three different L-serine biosynthetic pathways operate in plants. The best studied pathway occurs in relation to photorespiration, where serine is formed from two molecules of glycine. Another pathway, which operates in plastids and forms 3-phosphooxypyruvate as an intermediate, is described in L-serine biosynthesis I. The third pathway, described here, is initiated in the cytosol and involves a (R)-glycerate intermediate. Sbout This Pathway The glycerate–serine pathway is initiated in the cytosol by the enzyme EC 3.1.3.38, 3-phosphoglycerate phosphatase (PGA phosphatase). This enzyme, which has been described in 1971 [PMID 10970181], has not been studied since and the gene encoding it is not known yet. The enzyme has a broad specificity, but 3-phospho-D-glycerate is its preferred substrate. It is confined to the cytosol and is active at low pH (optimum pH 5.9). Its activity was found high in a C4 plant (sorghum), where serine formation via the photorespiratory pathway is very limited due to a low or absent photorespiration. So far PGA phosphatase has only been reported from plants. The second step of the pathway is catalyzed by isoforms of glycerate dehydrogenase/hydroxypyruvate reductases (HPRs). Three isoforms of hydroxypyruvate reductase have been described in plants - a peroxisomal form (HPR1) [PMID 9177031], a cytosolic form (HPR2) [PMID 3548703, 3281657, 16667010, 2039466, 18952776], and a plastidal form (HPR3) [PMID 16666441, 21205613]. While the cytosolic isoform is the most relevant to this cytosolic pathway, it is not impossible that the pathway occurs under certain conditions also in the peroxisome or plastid [PMID 29593770]. Enzymes catalyzing the last step of the pathway, aminotransferases that form L-serine from hydroxypyruvate, exist in the peroxisome, cytosol and plastid [PMID 21205613]. The reaction can proceed with either L-alanine (EC 2.6.1.51, serine—pyruvate transaminase) or glycine (EC 2.6.1.45, serine—glyoxylate transaminase) as the amino group donor. The Arabidopsis enzyme AGT1, which is classified as EC 2.6.1.14, asparagine—oxo-acid transaminase, can transaminate hydroxypyruvate using L-alanine, L-asparagine, glycine and other amino acids [PMID 23098902]. While the first enzyme of the pathway has so far been described only from plants, the later steps of the pathway, resulting in the production of L-serine from (R)-glycerate, have been described from animals [PMID 13385257] and bacteria [PMID 4315933].

Reaction steps:
1. H2O + 3-phospho-D-glycerate => D-glycerate + phosphate (EC 3.1.3.38; 3-PHOSPHOGLYCERATE-PHOSPHATASE-RXN; location: periplasm (sensu Gram-negative Bacteria))
   no enzyme is linked to this step in the database
2. D-glycerate + NAD(P)+ <=> hydroxypyruvate + NAD(P)H + H+ (EC 1.1.1.81; HYDROXYPYRUVATE-REDUCTASE-RXN)
   enzyme: hydroxypyruvate reductase, encoded by ONIVA02G00170, ONIVA04G00290, ONIVA04G00310, ONIVA04G00320
3. glycine + hydroxypyruvate <=> glyoxylate + L-serine (EC 2.6.1.45; SERINE-GLYOXYLATE-AMINOTRANSFERASE-RXN)
   enzyme: serine-glyoxylate aminotransferase, encoded by ONIVA08G21870
4. L-alanine + hydroxypyruvate <=> pyruvate + L-serine (EC 2.6.1.51; SERINE--PYRUVATE-AMINOTRANSFERASE-RXN)
   no enzyme is linked to this step in the database
   follows step 2

Genes (5): ONIVA02G00170, ONIVA04G00290, ONIVA04G00310, ONIVA04G00320, ONIVA08G21870
